# Predicted complex TEN1-TPR
Organism: Homo sapiens
Complex Portal accession: CPX-23097

Components:
- TPR (Nucleoprotein TPR, UniProt P12270)
- TEN1 (CST complex subunit TEN1, UniProt Q86WV5)

hu.MAP: huMAP3_02475.1
Evidence: machine learning method evidence used in automatic assertion (ECO:0008004)